A KEGG organism pathway
Organism: Acetobacter aceti (Prokaryotes > Bacteria > Alphaproteobacteria > Acetobacter)
The steps and any description are KEGG's general ones. This genome's genes are matched to them by orthology.

[Reaction sequence 1]
(1) Uracil <=> 5,6-Dihydrouracil. 5,6-Dihydrouracil + NAD+ <=> Uracil + NADH + H+ (R00977, EC 1.3.1.1). Catalysed by dihydropyrimidine dehydrogenase (NAD+) subunit PreT: A0U92_11085; dihydropyrimidine dehydrogenase (NAD+) subunit PreA: A0U92_11080.
(2) 5,6-Dihydrouracil <=> 3-Ureidopropionate. 5,6-Dihydrouracil + H2O <=> 3-Ureidopropionate (R02269, EC 3.5.2.2). Catalysed by dihydropyrimidinase: A0U92_11100.
(3) 3-Ureidopropionate => beta-Alanine. 3-Ureidopropionate + H2O <=> beta-Alanine + CO2 + Ammonia (R00905, EC 3.5.1.6). Catalysed by beta-ureidopropionase / N-carbamoyl-L-amino-acid hydrolase: A0U92_15305, A0U92_11075.
(4) New starting compound: Thymine <=> (R)-5,6-Dihydrothymine. (R)-5,6-Dihydrothymine + NAD+ <=> Thymine + NADH + H+ (R11026, EC 1.3.1.1). Catalysed by dihydropyrimidine dehydrogenase (NAD+) subunit PreT: A0U92_11085; dihydropyrimidine dehydrogenase (NAD+) subunit PreA: A0U92_11080.
(5) (R)-5,6-Dihydrothymine <=> (R)-3-Ureidoisobutyrate. (R)-5,6-Dihydrothymine + H2O <=> (R)-3-Ureidoisobutyrate (R03055, EC 3.5.2.2). Catalysed by dihydropyrimidinase: A0U92_11100.
(6) (R)-3-Ureidoisobutyrate => (R)-3-Amino-2-methylpropanoate. (R)-3-Ureidoisobutyrate + H2O <=> (R)-3-Amino-2-methylpropanoate + CO2 + Ammonia (R04666, EC 3.5.1.6). Catalysed by beta-ureidopropionase / N-carbamoyl-L-amino-acid hydrolase: A0U92_15305, A0U92_11075.

[Reaction sequence 2]
(1) UDP => dUDP. dUDP + Thioredoxin disulfide + H2O <=> Thioredoxin + UDP (R02018, EC 1.17.4.1). Catalysed by ribonucleoside-diphosphate reductase alpha chain: A0U92_10850, A0U92_13120; ribonucleoside-diphosphate reductase beta chain: A0U92_10845.
(2) dUDP <=> dUTP. ATP + dUDP <=> ADP + dUTP (R02331, EC 2.7.4.6). Catalysed by nucleoside-diphosphate kinase: ndk (A0U92_04355).
(3) dUTP => dUMP. dUTP + H2O <=> dUMP + Diphosphate (R02100, EC 3.6.1.23). Catalysed by dUTP diphosphatase: A0U92_09665.
(4) dUMP => dTMP. 5,10-Methylenetetrahydrofolate + dUMP + NADPH + H+ <=> Tetrahydrofolate + dTMP + NADP+ (R06613, EC 2.1.1.148). Catalysed by thymidylate synthase (FAD): A0U92_05660.
(5) dTMP => dTDP. ATP + dTMP <=> ADP + dTDP (R02094, EC 2.7.4.9). Catalysed by dTMP kinase: A0U92_08260.
(6) dTDP <=> dTTP. ATP + dTDP <=> ADP + dTTP (R02093, EC 2.7.4.6). Catalysed by nucleoside-diphosphate kinase: ndk.

[Reaction sequence 3]
(1) UMP <=> UDP. ATP + UMP <=> ADP + UDP (R00158, EC 2.7.4.22). Catalysed by uridylate kinase: pyrH (A0U92_12200).
(2) UDP <=> UTP. ATP + UDP <=> ADP + UTP (R00156, EC 2.7.4.6). Catalysed by nucleoside-diphosphate kinase: ndk.
(3) UTP => CTP. ATP + UTP + Ammonia <=> ADP + Orthophosphate + CTP (R00571, EC 6.3.4.2). Catalysed by CTP synthase: A0U92_04990. Alternatively: ATP + UTP + L-Glutamine + H2O <=> ADP + Orthophosphate + CTP + L-Glutamate (R00573, EC 6.3.4.2). Catalysed by CTP synthase: A0U92_04990.
(4) CTP <=> CDP. ATP + CDP <=> ADP + CTP (R00570, EC 2.7.4.6). Catalysed by nucleoside-diphosphate kinase: ndk.

[Reaction sequence 4]
(1) ADP => dADP. dADP + Thioredoxin disulfide + H2O <=> Thioredoxin + ADP (R02017, EC 1.17.4.1). Catalysed by ribonucleoside-diphosphate reductase alpha chain: A0U92_10850, A0U92_13120; ribonucleoside-diphosphate reductase beta chain: A0U92_10845.
(2) dADP => dATP. ATP + dADP <=> ADP + dATP (R01137, EC 2.7.4.6). Catalysed by nucleoside-diphosphate kinase: ndk.
(3) New starting compound: GDP => dGDP. dGDP + Thioredoxin disulfide + H2O <=> GDP + Thioredoxin (R02019, EC 1.17.4.1). Catalysed by ribonucleoside-diphosphate reductase alpha chain: A0U92_10850, A0U92_13120; ribonucleoside-diphosphate reductase beta chain: A0U92_10845.
(4) dGDP => dGTP. ATP + dGDP <=> ADP + dGTP (R01857, EC 2.7.4.6). Catalysed by nucleoside-diphosphate kinase: ndk.
(5) New starting compound: CDP => dCDP. dCDP + Thioredoxin disulfide + H2O <=> Thioredoxin + CDP (R02024, EC 1.17.4.1). Catalysed by ribonucleoside-diphosphate reductase alpha chain: A0U92_10850, A0U92_13120; ribonucleoside-diphosphate reductase beta chain: A0U92_10845.
(6) dCDP <=> dCTP. ATP + dCDP <=> ADP + dCTP (R02326, EC 2.7.4.6). Catalysed by nucleoside-diphosphate kinase: ndk.
(7) New starting compound: UDP => dUDP. Reaction R02018 (A0U92_10850, A0U92_13120, A0U92_10845), as in step 1 of reaction sequence 2.
(8) dUDP <=> dUTP. Reaction R02331 (ndk), as in step 2 of reaction sequence 2.

[Reaction sequence 5]
(1) L-Glutamine => Carbamoyl phosphate. 2 ATP + L-Glutamine + HCO3- + H2O <=> 2 ADP + Orthophosphate + L-Glutamate + Carbamoyl phosphate (R00575, EC 6.3.5.5). Catalysed by carbamoyl-phosphate synthase large subunit: A0U92_10145; carbamoyl-phosphate synthase small subunit: A0U92_10135.
(2) Carbamoyl phosphate => N-Carbamoyl-L-aspartate. Carbamoyl phosphate + L-Aspartate <=> Orthophosphate + N-Carbamoyl-L-aspartate (R01397, EC 2.1.3.2). Catalysed by aspartate carbamoyltransferase catalytic subunit: pyrB (A0U92_09345).
(3) N-Carbamoyl-L-aspartate <=> (S)-Dihydroorotate. (S)-Dihydroorotate + H2O <=> N-Carbamoyl-L-aspartate (R01993, EC 3.5.2.3). Catalysed by dihydroorotase: A0U92_04970, A0U92_09340.
(4) (S)-Dihydroorotate <=> Orotate. (S)-Dihydroorotate + Quinone <=> Orotate + Hydroquinone (R01868, EC 1.3.5.2). Catalysed by dihydroorotate dehydrogenase: A0U92_01425.
(5) Orotate + 5-Phospho-alpha-D-ribose 1-diphosphate <=> Orotidine 5'-phosphate. Orotidine 5'-phosphate + Diphosphate <=> Orotate + 5-Phospho-alpha-D-ribose 1-diphosphate (R01870, EC 2.4.2.10). Catalysed by orotate phosphoribosyltransferase: A0U92_09050.
(6) Orotidine 5'-phosphate => UMP. Orotidine 5'-phosphate <=> UMP + CO2 (R00965, EC 4.1.1.23). Catalysed by orotidine-5'-phosphate decarboxylase: A0U92_15905.

[Further reactions]
* Uracil => (Z)-3-Ureidoacrylate peracid. Uracil + Reduced FMN + Oxygen <=> (Z)-3-Ureidoacrylate peracid + FMN (R09936, EC 1.14.99.46). Catalysed by flavin reductase: A0U92_06095, A0U92_03180.
* 3-Oxopropanoate => 3-Hydroxypropanoate. 3-Hydroxypropanoate + NADP+ <=> 3-Oxopropanoate + NADPH + H+ (R09289, EC 1.1.1.-). Catalysed by 3-hydroxypropanoate dehydrogenase: A0U92_16055; 3-hydroxy acid dehydrogenase / malonic semialdehyde reductase: A0U92_02250.
* Uracil => UMP. UMP + Diphosphate <=> Uracil + 5-Phospho-alpha-D-ribose 1-diphosphate (R00966, EC 2.4.2.9). Catalysed by uracil phosphoribosyltransferase: A0U92_08115.
* dUMP => dUDP. ATP + dUMP <=> ADP + dUDP (R02098, EC 2.7.4.9). Catalysed by dTMP kinase: A0U92_08260.
* dTTP => dTMP. dTTP + H2O <=> dTMP + Diphosphate (R11323, EC 3.6.1.9, 3.6.1.-). Catalysed by nucleoside triphosphate diphosphatase: A0U92_11045; nucleoside triphosphate pyrophosphatase: A0U92_16155, A0U92_10465.
* UTP => UMP. UTP + H2O <=> UMP + Diphosphate (R00662, EC 3.6.1.9, 3.6.1.-). Catalysed by nucleoside triphosphate diphosphatase: A0U92_11045; nucleoside triphosphate pyrophosphatase: A0U92_16155, A0U92_10465.
* CTP => CMP. CTP + H2O <=> CMP + Diphosphate (R00515, EC 3.6.1.9, 3.6.1.-). Catalysed by nucleoside triphosphate diphosphatase: A0U92_11045; nucleoside triphosphate pyrophosphatase: A0U92_16155, A0U92_10465.
* Cytosine => Uracil. Cytosine + H2O <=> Uracil + Ammonia (R00974, EC 3.5.4.1). Catalysed by cytosine/creatinine deaminase: A0U92_06180.
* CMP <=> CDP. ATP + CMP <=> ADP + CDP (R00512, EC 2.7.4.25). Catalysed by CMP/dCMP kinase: A0U92_07560.
* dCMP <=> dCDP. ATP + dCMP <=> ADP + dCDP (R01665, EC 2.7.4.25). Catalysed by CMP/dCMP kinase: A0U92_07560.
* 2'-Deoxy-5-hydroxymethylcytidine-5'-diphosphate => 2'-Deoxy-5-hydroxymethylcytidine-5'-triphosphate. 2'-Deoxy-5-hydroxymethylcytidine-5'-diphosphate + ATP <=> 2'-Deoxy-5-hydroxymethylcytidine-5'-triphosphate + ADP (R00139, EC 2.7.4.6). Catalysed by nucleoside-diphosphate kinase: ndk.
* Deoxycytidine => Deoxyuridine. Deoxycytidine + H2O <=> Deoxyuridine + Ammonia (R02485, EC 3.5.4.5). Catalysed by cytidine deaminase: A0U92_07475.
* dCTP => dUTP. dCTP + H2O <=> dUTP + Ammonia (R02325, EC 3.5.4.13). Catalysed by dCTP deaminase: dcd (A0U92_09195).
* Cytidine => Uridine. Cytidine + H2O <=> Uridine + Ammonia (R01878, EC 3.5.4.5). Catalysed by cytidine deaminase: A0U92_07475.
* 5-Methylcytosine => Thymine. 5-Methylcytosine + H2O <=> Thymine + Ammonia (R01411, EC 3.5.4.1). Catalysed by cytosine/creatinine deaminase: A0U92_06180.
* 2',3'-Cyclic UMP => 3'-UMP. 2',3'-Cyclic UMP + H2O <=> 3'-UMP (R03538, EC 3.1.4.16). Catalysed by 2',3'-cyclic-nucleotide 2'-phosphodiesterase / 3'-nucleotidase: A0U92_13215; 2',3'-cyclic-nucleotide 2'-phosphodiesterase: A0U92_08600.
* 3'-UMP => Uridine. 3'-UMP + H2O <=> Uridine + Orthophosphate (R01877, EC 3.1.3.6). Catalysed by 2',3'-cyclic-nucleotide 2'-phosphodiesterase / 3'-nucleotidase: A0U92_13215.
* 2',3'-Cyclic CMP => 3'-CMP. 2',3'-Cyclic CMP + H2O <=> 3'-CMP (R03929, EC 3.1.4.16). Catalysed by 2',3'-cyclic-nucleotide 2'-phosphodiesterase / 3'-nucleotidase: A0U92_13215; 2',3'-cyclic-nucleotide 2'-phosphodiesterase: A0U92_08600.
* 3'-CMP => Cytidine. 3'-CMP + H2O <=> Cytidine + Orthophosphate (R02370, EC 3.1.3.6). Catalysed by 2',3'-cyclic-nucleotide 2'-phosphodiesterase / 3'-nucleotidase: A0U92_13215.

This pathway is Pyrimidine metabolism - Acetobacter aceti.
KEGG pathway aace00240
Class: Metabolism > Nucleotide metabolism

[Modules complete in this genome]
* Pyrimidine degradation, uracil => beta-alanine, thymine => 3-aminoisobutanoate (M00046)
* Pyrimidine ribonucleotide biosynthesis, UMP => UDP/UTP,CDP/CTP (M00052)
* Deoxyribonucleotide biosynthesis, ADP/GDP/CDP/UDP => dATP/dGTP/dCTP/dUTP (M00053)
* Pyrimidine deoxyribonucleotide biosynthesis, UDP => dTTP (M00938)
